# Protein biosynthesis > ribosome biogenesis > rRNA biosynthesis > ITS2 rRNA removal > polynucleotide kinase (GRC3)

Organism: Vaccinium macrocarpon
Source: MapMan bin assignment (PLAZA 5.0)

Genes assigned to this bin (1):
- vmacro19338

Identifier: 17.1.1.9.2
Parent bin: Protein biosynthesis > ribosome biogenesis > rRNA biosynthesis > ITS2 rRNA removal
